# D-Amino acid metabolism - Pseudomonas citronellolis
KEGG pathway pcq00470
Organism: Pseudomonas citronellolis (Prokaryotes > Bacteria > other Gammaproteobacteria > Pseudomonas)
Genes are placed on KEGG's reference pathway by orthology. The organism may not use every step.
Class: Metabolism > Metabolism of other amino acids

Hydroxyproline degradation, trans-4-hydroxy-L-proline => 2-oxoglutarate (module M00948, complete in this genome):
1) Hydroxyproline <=> cis-4-Hydroxy-D-proline (R03296, EC 5.1.1.8). Catalysed by 4-hydroxyproline epimerase: PcP3B5_24830, PcP3B5_28750, PcP3B5_34570.
2) cis-4-Hydroxy-D-proline => 1-Pyrroline-4-hydroxy-2-carboxylate. cis-4-Hydroxy-D-proline + Acceptor <=> 1-Pyrroline-4-hydroxy-2-carboxylate + Reduced acceptor (R11428, EC 1.5.99.-). Catalysed by D-hydroxyproline dehydrogenase: dadA_1 (PcP3B5_24860).
3) 1-Pyrroline-4-hydroxy-2-carboxylate => 2,5-Dioxopentanoate. 1-Pyrroline-4-hydroxy-2-carboxylate + H2O <=> 2,5-Dioxopentanoate + Ammonia (R02280, EC 3.5.4.22). Catalysed by 1-pyrroline-4-hydroxy-2-carboxylate deaminase: dapA_1 (PcP3B5_24840).
4) 2,5-Dioxopentanoate => 2-Oxoglutarate. 2,5-Dioxopentanoate + NADP+ + H2O <=> 2-Oxoglutarate + NADPH + H+ (R00264, EC 1.2.1.26). Catalysed by 2,5-dioxopentanoate dehydrogenase: PcP3B5_24850, PcP3B5_45050.

Further reactions:
  D-Arginine => 5-Guanidino-2-oxopentanoate. D-Arginine + Acceptor + H2O <=> 5-Guanidino-2-oxopentanoate + Ammonia + Reduced acceptor (R11018, EC 1.4.99.6). Catalysed by D-arginine dehydrogenase: soxA_1 (PcP3B5_17690), soxA_3 (PcP3B5_50450).
  L-Alanine <=> D-Alanine (R00401, EC 5.1.1.1). Catalysed by alanine racemase: alr (PcP3B5_56840), dadX (PcP3B5_60380).
  D-Alanine => D-Alanyl-D-alanine. ATP + 2 D-Alanine <=> ADP + Orthophosphate + D-Alanyl-D-alanine (R01150, EC 6.3.2.4). Catalysed by D-alanine-D-alanine ligase: ddl (PcP3B5_12230), ddlA (PcP3B5_21220).
  D-Glutamate => UDP-N-acetylmuramoyl-L-alanyl-D-glutamate. ATP + UDP-N-acetylmuramoyl-L-alanine + D-Glutamate <=> ADP + Orthophosphate + UDP-N-acetylmuramoyl-L-alanyl-D-glutamate (R02783, EC 6.3.2.9). Catalysed by UDP-N-acetylmuramoylalanine--D-glutamate ligase: murD (PcP3B5_12190).
  L-Glutamate <=> D-Glutamate (R00260, EC 5.1.1.3). Catalysed by glutamate racemase: murI (PcP3B5_09730).
  D-Phenylalanine => Phenylpyruvate. D-Phenylalanine + H2O + Quinone <=> Phenylpyruvate + Ammonia + Hydroquinone (R01374, EC 1.4.5.1). Catalysed by D-amino-acid dehydrogenase: dadA_3 (PcP3B5_60400).
  D-Cysteine => Pyruvate. D-Cysteine + H2O <=> Hydrogen sulfide + Ammonia + Pyruvate (R01874, EC 4.4.1.15). Catalysed by D-cysteine desulfhydrase: dcyD (PcP3B5_15280).
  L-Proline <=> D-Proline (R01255, EC 5.1.1.4). Catalysed by proline racemase: PcP3B5_26790.
  LL-2,6-Diaminoheptanedioate <=> meso-2,6-Diaminoheptanedioate (R02735, EC 5.1.1.7). Catalysed by diaminopimelate epimerase: dapF (PcP3B5_60140).
  meso-2,6-Diaminoheptanedioate => L-Lysine. meso-2,6-Diaminoheptanedioate <=> L-Lysine + CO2 (R00451, EC 4.1.1.20). Catalysed by diaminopimelate decarboxylase: lysA_1 (PcP3B5_25900), lysA_2 (PcP3B5_60130).

Modules complete in this genome:
  Hydroxyproline degradation, trans-4-hydroxy-L-proline => 2-oxoglutarate (M00948)
